IMP biosynthesis via salvage pathway in Leptospira ognonensis

Class: Purine metabolism. Proteins placed by automatic annotation (unreviewed entries).

Sub-pathway: IMP from hypoxanthine
Step 1 of 1: hypoxanthine phosphoribosyltransferase (EC 2.4.2.8). Genes: hpt (EHQ58_06875, A0A4R9K6F4)
  IMP + diphosphate = hypoxanthine + 5-phospho-alpha-D-ribose 1-diphosphate [RHEA:17973]
  GMP + diphosphate = guanine + 5-phospho-alpha-D-ribose 1-diphosphate [RHEA:25424]
